Abscisic acid (ABA) mediated signaling

Organism: Humulus lupulus
Source: Plant Reactome R-HLH-3899351; GO: abscisic acid-activated signaling pathway (GO:0009738)

Inferred computationally, by protein orthology, from the curated rice pathway; names of forms and residue numbers follow that pathway's proteins.

Part of: ABA biosynthesis and mediated signaling; Response to Drought; HSFA7/ HSFA6B-regulatory network-induced by drought and ABA.; Response to salinity

Steps:

Reaction 1: CPK6-like + 6 Ca++ -> activated CPK6-like
Inputs: 4 Ca2+ + HUMLU_hap_008168F.g4.t1
Outputs: Activated CPK6 like
Compartment: cytosol
Inhibitors (-): PP2C
Where:
  Activated CPK6 like = complex of 4 Ca2+, HUMLU_hap_008168F.g4.t1
  PP2C = any of HUMLU_hap_007761F.g9.t1, HUMLU_hap_000027F_017.g1.t1

Participating genes (3): HUMLU_hap_000027F_017.g1.t1, HUMLU_hap_007761F.g9.t1, HUMLU_hap_008168F.g4.t1